A KEGG organism pathway
Organism: Luteibacter rhizovicinus DSM 16549 (Prokaryotes > Bacteria > other Gammaproteobacteria > Luteibacter)
Derived from the reference map by orthology, which does not show that the pathway is active here.

[Reaction sequence 1]
Step 1: Malonyl-[acyl-carrier protein] => Malonyl-[acp] methyl ester. S-Adenosyl-L-methionine + Malonyl-[acyl-carrier protein] <=> S-Adenosyl-L-homocysteine + Malonyl-[acp] methyl ester (R09543, EC 2.1.1.197). Catalysed by malonyl-CoA O-methyltransferase: BJI69_03875, BJI69_08670.
Step 2: Malonyl-[acp] methyl ester => 3-Ketoglutaryl-[acp] methyl ester. Malonyl-[acp] methyl ester + Malonyl-[acyl-carrier protein] <=> 3-Ketoglutaryl-[acp] methyl ester + CO2 + Acyl-carrier protein (R10115, EC 2.3.1.179, 2.3.1.41). Catalysed by 3-oxoacyl-[acyl-carrier-protein] synthase I: BJI69_01150, BJI69_01190, BJI69_05755; 3-oxoacyl-[acyl-carrier-protein] synthase II: BJI69_21440, BJI69_01145, BJI69_17355.
Step 3: 3-Ketoglutaryl-[acp] methyl ester => 3-Hydroxyglutaryl-[acp] methyl ester. 3-Ketoglutaryl-[acp] methyl ester + NADPH + H+ <=> 3-Hydroxyglutaryl-[acp] methyl ester + NADP+ (R10116, EC 1.1.1.100). Catalysed by 3-oxoacyl-[acyl-carrier protein] reductase: BJI69_17755, BJI69_18605, fabG (BJI69_21450), BJI69_00880, BJI69_20945, BJI69_01200, BJI69_05615, BJI69_19660, BJI69_16560, BJI69_17765.
Step 4: 3-Hydroxyglutaryl-[acp] methyl ester => Enoylglutaryl-[acp] methyl ester. 3-Hydroxyglutaryl-[acp] methyl ester <=> Enoylglutaryl-[acp] methyl ester + H2O (R10117, EC 4.2.1.59). Catalysed by 3-hydroxyacyl-[acyl-carrier-protein] dehydratase: BJI69_02305, BJI69_05795.
Step 5: Enoylglutaryl-[acp] methyl ester => Glutaryl-[acp] methyl ester. Enoylglutaryl-[acp] methyl ester + NADPH + H+ <=> Glutaryl-[acp] methyl ester + NADP+ (R10118, EC 1.3.1.10). Catalysed by enoyl-[acyl-carrier protein] reductase I: BJI69_21725.
Step 6: Glutaryl-[acp] methyl ester => 3-Ketopimeloyl-[acp] methyl ester. Glutaryl-[acp] methyl ester + Malonyl-[acyl-carrier protein] <=> 3-Ketopimeloyl-[acp] methyl ester + CO2 + Acyl-carrier protein (R10119, EC 2.3.1.179, 2.3.1.41). Catalysed by 3-oxoacyl-[acyl-carrier-protein] synthase I: BJI69_01150, BJI69_01190, BJI69_05755; 3-oxoacyl-[acyl-carrier-protein] synthase II: BJI69_21440, BJI69_01145, BJI69_17355.
Step 7: 3-Ketopimeloyl-[acp] methyl ester => 3-Hydroxypimeloyl-[acp] methyl ester. 3-Ketopimeloyl-[acp] methyl ester + NADPH + H+ <=> 3-Hydroxypimeloyl-[acp] methyl ester + NADP+ (R10120, EC 1.1.1.100). Catalysed by 3-oxoacyl-[acyl-carrier protein] reductase: BJI69_17755, BJI69_18605, fabG, BJI69_00880, BJI69_20945, BJI69_01200, BJI69_05615, BJI69_19660, BJI69_16560, BJI69_17765.
Step 8: 3-Hydroxypimeloyl-[acp] methyl ester => Enoylpimeloyl-[acp] methyl ester. 3-Hydroxypimeloyl-[acp] methyl ester <=> Enoylpimeloyl-[acp] methyl ester + H2O (R10121, EC 4.2.1.59). Catalysed by 3-hydroxyacyl-[acyl-carrier-protein] dehydratase: BJI69_02305, BJI69_05795.
Step 9: Enoylpimeloyl-[acp] methyl ester => Pimeloyl-[acyl-carrier protein] methyl ester. Enoylpimeloyl-[acp] methyl ester + NADPH + H+ <=> Pimeloyl-[acyl-carrier protein] methyl ester + NADP+ (R10122, EC 1.3.1.10). Catalysed by enoyl-[acyl-carrier protein] reductase I: BJI69_21725.
Step 10: Pimeloyl-[acyl-carrier protein] methyl ester => Pimeloyl-[acyl-carrier protein]. Pimeloyl-[acyl-carrier protein] methyl ester + H2O <=> Pimeloyl-[acyl-carrier protein] + Methanol (R09725, EC 3.1.1.85). Catalysed by pimeloyl-[acyl-carrier protein] methyl ester esterase: BJI69_08675.

[Reaction sequence 2]
Step 1: Pimeloyl-[acyl-carrier protein] => 8-Amino-7-oxononanoate. Pimeloyl-[acyl-carrier protein] + L-Alanine <=> 8-Amino-7-oxononanoate + Acyl-carrier protein + CO2 (R10124, EC 2.3.1.47). Catalysed by 8-amino-7-oxononanoate synthase: BJI69_08685, BJI69_19440.
Step 2: New starting compound: Pimeloyl-CoA => 8-Amino-7-oxononanoate. Pimeloyl-CoA + L-Alanine <=> 8-Amino-7-oxononanoate + CoA + CO2 (R03210, EC 2.3.1.47). Catalysed by 8-amino-7-oxononanoate synthase: BJI69_08685, BJI69_19440.
Step 3: 8-Amino-7-oxononanoate => 7,8-Diaminononanoate. S-Adenosyl-L-methionine + 8-Amino-7-oxononanoate <=> S-Adenosyl-4-methylthio-2-oxobutanoate + 7,8-Diaminononanoate (R03231, EC 2.6.1.62). Catalysed by adenosylmethionine---8-amino-7-oxononanoate aminotransferase: BJI69_02905.
Step 4: 7,8-Diaminononanoate => Dethiobiotin. ATP + 7,8-Diaminononanoate + CO2 <=> ADP + Orthophosphate + Dethiobiotin (R03182, EC 6.3.3.3). Catalysed by dethiobiotin synthetase: BJI69_09415.
Step 5: Dethiobiotin => Biotin. Dethiobiotin + Sulfur donor + 2 S-Adenosyl-L-methionine + 2 e- + 2 H+ <=> Biotin + 2 L-Methionine + 2 5'-Deoxyadenosine (R01078, EC 2.8.1.6). Catalysed by biotin synthase: BJI69_08690.

[Further reactions]
- 8-Amino-7-(carboxyamino)nonanoate => Dethiobiotin. 8-Amino-7-(carboxyamino)nonanoate + ATP <=> Dethiobiotin + ADP + Orthophosphate (R12934, EC 6.3.3.3). Catalysed by dethiobiotin synthetase: BJI69_09415.
- Biotin => Biotinyl-5'-AMP. ATP + Biotin <=> Diphosphate + Biotinyl-5'-AMP (R01074, EC 6.3.4.15). Catalysed by BirA family transcriptional regulator, biotin operon repressor / biotin---[acetyl-CoA-carboxylase] ligase: BJI69_11100.
- Biotinyl-5'-AMP => Holo-[carboxylase]. Biotinyl-5'-AMP + Apo-[carboxylase] <=> AMP + Holo-[carboxylase] (R05145, EC 6.3.4.15). Catalysed by BirA family transcriptional regulator, biotin operon repressor / biotin---[acetyl-CoA-carboxylase] ligase: BJI69_11100.

Name of this pathway: Biotin metabolism - Luteibacter rhizovicinus DSM 16549
KEGG pathway lrz00780
Class: Metabolism > Metabolism of cofactors and vitamins

[Modules complete in this genome]
- Biotin biosynthesis, pimeloyl-ACP/CoA => biotin (M00123)
- Pimeloyl-ACP biosynthesis, BioC-BioH pathway, malonyl-ACP => pimeloyl-ACP (M00572)
